Pyrimidine metabolism in unclassified Oscillospiraceae (metagenomic species pangenome msp_1626)
Subsystem of Gut microbiome atlas model msp_1626, a genome-scale metabolic model of unclassified Oscillospiraceae (metagenomic species pangenome msp_1626). It holds 32 reactions.
The model file names no subsystems; reactions are grouped by the subsystem or pathway that their identifiers have in BiGG, VMH, KEGG or MetaCyc, so a group may be only a fragment of its pathway.

reaction | equation | compartment | EC | gene rule | PMID
rxn00363: Cytidine-5'-monophosphate phosphohydrolase | H2O + CMP => Phosphate + H+ + Cytidine | cytosol | 3.1.3.5, 3.1.3.5 | - | -
rxn00365: ATP:cytidine 5'-phosphotransferase | ATP + Cytidine => ADP + CMP | cytosol | 2.7.1.48 | - | -
rxn00368: UTP:cytidine 5'-phosphotransferase | UTP + Cytidine => UDP + CMP | cytosol | 2.7.1.48 | - | -
rxn00369: GTP:cytidine 5'-phosphotransferase | GTP + Cytidine => GDP + CMP | cytosol | 2.7.1.48 | - | -
rxn00707: ITP:cytidine 5'-phosphotransferase | ITP + Cytidine => CMP + IDP | cytosol | 2.7.1.48 | - | -
rxn01368: Cytidine aminohydrolase | H2O + H+ + Cytidine => NH3 + Uridine | cytosol | 3.5.4.5 | - | -
rxn00709: ATP:uridine 5'-phosphotransferase | ATP + Uridine => ADP + UMP | cytosol | 2.7.1.48 | - | -
rxn00119: ATP:nucleoside-phosphate phosphotransferase | ATP + UMP <=> ADP + UDP | cytosol | 2.7.4.4, 2.7.4.14, 2.7.4.22, 2.7.4.- | - | -
rxn00708: Uridine 5'-monophosphate phosphohydrolase | H2O + UMP => Phosphate + H+ + Uridine | cytosol | 3.1.3.5, 3.1.3.5 | - | -
rxn00712: UTP:uridine 5'-phosphotransferase | UTP + Uridine => UDP + UMP | cytosol | 2.7.1.48 | - | -
rxn00710: Orotidine-5'-phosphate carboxy-lyase | H+ + Orotidylic acid <=> CO2 + UMP | cytosol | 4.1.1.23 | - | -
rxn00713: GTP:uridine 5'-phosphotransferase | GTP + Uridine => GDP + UMP | cytosol | 2.7.1.48 | - | -
rxn00715: ITP:uridine 5'-phosphotransferase | ITP + Uridine => IDP + UMP | cytosol | 2.7.1.48 | - | -
rxn01370: dGTP:uridine 5'-phosphotransferase | dGTP + Uridine => UMP + dGDP | cytosol | 2.7.1.48 | - | -
rxn01679: dUTP:uridine 5'-phosphotransferase | Uridine + dUTP => UMP + dUDP | cytosol | 2.7.1.48 | - | -
rxn01517: ATP:dTMP phosphotransferase | ATP + dUMP <=> ADP + dUDP | cytosol | 2.7.4.4, 2.7.4.9 | - | -
rxn01510: dGTP:cytidine 5'-phosphotransferase | dGTP + Cytidine => CMP + dGDP | cytosol | 2.7.1.48 | - | -
rxn01706: dUTP:cytidine 5'-phosphotransferase | dUTP + Cytidine => CMP + dUDP | cytosol | 2.7.1.48 | - | -
rxn00364: ATP:CMP phosphotransferase | ATP + CMP <=> ADP + CDP | cytosol | 2.7.4.14 | - | -
rxn00410: UTP:ammonia ligase(ADP-forming) | ATP + NH3 + UTP <=> ADP + Phosphate + CTP + 2 H+ | cytosol | 6.3.4.2 | - | -
rxn00412: UTP:ammonia ligase(ADP-forming) | H2O + ATP + L-Glutamine + UTP => ADP + Phosphate + L-Glutamate + CTP + 2 H+ | cytosol | 6.3.4.2 | - | -
rxn00654: N-Carbamoyl-beta-alanine amidohydrolase | H2O + 2 H+ + 3-Ureidopropanoate => CO2 + NH3 + beta-Alanine | cytosol | 3.5.1.6 | - | -
rxn01465: (S)-Dihydroorotate amidohydrolase | H2O + S-Dihydroorotate <=> H+ + N-Carbamoyl-L-aspartate | cytosol | 3.5.2.3 | - | -
rxn01513: ATP:dTMP phosphotransferase | ATP + dTMP <=> ADP + dTDP | cytosol | 2.7.4.12, 2.7.4.9 | - | -
rxn01519: dUTP nucleotidohydrolase | H2O + dUTP => PPi + dUMP | cytosol | 3.6.1.19, 3.6.1.23 | - | -
rxn01521: 5'-nucleotidase (dUMP) | H2O + dUMP => Phosphate + H+ + Deoxyuridine | cytosol | 3.1.3.5, 3.1.3.5 | - | -
rxn01518: ATP:deoxyuridine 5'-phosphotransferase | ATP + Deoxyuridine => ADP + dUMP | cytosol | 2.7.1.21 | - | -
rxn01799: deoxyuridine:orthophosphate 2-deoxy-D-ribosyltransferase | Phosphate + H+ + Deoxyuridine <=> Uracil + deoxyribose-1-phosphate | cytosol | 2.4.2.1, 2.4.2.4, 2.4.2.23, 2.4.2.2 | - | -
rxn01800: Deoxycytidine aminohydrolase | H2O + H+ + Deoxycytidine => NH3 + Deoxyuridine | cytosol | 3.5.4.14, 3.5.4.5 | - | -
rxn02375: ATP:pseudouridine 5'-phosphotransferase | ATP + Pseudouridine => ADP + Pseudouridine 5'-phosphate | cytosol | 2.7.1.83 | - | -
rxn03188: 3-Ureidoisobutyrate amidohydrolase | H2O + 2 H+ + 3-Ureidoisobutyrate => CO2 + NH3 + 3-Aminoisobutanoate | cytosol | 3.5.1.6 | - | -
rxn05289: TRDR | NADP + trdrd => NADPH + H+ + trdox | cytosol | 1.6.4.5, 1.8.1.9 | - | -